Carbohydrate-active enzymes of one genome, by CAZy family (locus or protein name [GenBank protein]).
Glycoside Hydrolases (GH) in 16 proteins; GlycosylTransferases (GT) in 38 proteins; Carbohydrate Esterases (CE) in 2 proteins; Carbohydrate-Binding Modules (CBM) in 6 proteins

GH2
  QMO40_01200 [WHP47329.1]
GH3
  QMO40_09885 (NagZ) [WHP46921.1]
GH13
  QMO40_05845 [WHP46157.1]
GH23
  QMO40_07200 [WHP46415.1]
  QMO40_00305 (MltF) [WHP47160.1]
  QMO40_01770 (MltC) [WHP47430.1]
GH24
  QMO40_07050 [WHP46386.1]
GH32
  QMO40_03975 [WHP47828.1]
GH33
  QMO40_08580 [WHP46677.1]
GH77
  QMO40_05830 (MalQ) [WHP48147.1]
  QMO40_10725 (MalQ) [WHP47077.1]
GH102
  QMO40_08910 (MltA) [WHP46736.1]
GH103
  QMO40_07235 [WHP46421.1]
GHnc
  QMO40_01355 (MltG) [WHP47356.1]
GT2
  QMO40_04040 [WHP47841.1]
  QMO40_01385 [WHP47362.1]
  QMO40_04065 [WHP47846.1]
  QMO40_05375 [WHP48081.1]
  QMO40_04055 [WHP47844.1]
  QMO40_08945 [WHP46742.1]
  QMO40_05380 [WHP48082.1]
GT4+GT97
  QMO40_02125 [WHP47494.1]
GT5
  QMO40_09060 (GlgA) [WHP46765.1]
GT9
  QMO40_06135 [WHP46214.1]
  QMO40_08940 [WHP46741.1]
  QMO40_00770 (WaaF) [WHP47246.1]
  QMO40_00765 (RfaC) [WHP47245.1]
  QMO40_10505 [WHP48178.1]
GT19
  QMO40_04480 (LpxB) [WHP47921.1]
GT25
  QMO40_05365 [WHP48079.1]
GT26
  QMO40_01430 (WecG) [WHP47363.1]
GT28
  QMO40_00420 (MurG) [WHP47178.1]
GT30
  QMO40_05955 (WaaA) [WHP46178.1]
GT32
  QMO40_03140 [WHP47674.1]
GT35
  QMO40_09055 [WHP46764.1]
  QMO40_05835 (MalP) [WHP46155.1]
GT38
  QMO40_02115 [WHP47492.1]
GT41
  QMO40_01865 [WHP47445.1]
GT51
  QMO40_01190 (MrcB) [WHP47327.1]
  QMO40_08550 (MtgA) [WHP46671.1]
  QMO40_10020 [WHP46948.1]
GT52
  QMO40_05360 [WHP48078.1]
GT56
  QMO40_01440 [WHP47365.1]
GT107+GT107
  QMO40_02145 [WHP48124.1]
GT111
  QMO40_04070 [WHP47847.1]
GT119
  QMO40_02755 (RodA) [WHP47605.1]
  QMO40_00425 (FtsW) [WHP47179.1]
GT120
  QMO40_01435 [WHP47364.1]
GT121
  QMO40_04085 [WHP47850.1]
GT129
  QMO40_05370 [WHP48080.1]
GTnc
  QMO40_06130 [WHP46213.1]
CE9
  QMO40_04400 (NagA) [WHP47912.1]
CE11
  QMO40_00390 (LpxC) [WHP47172.1]
CBM48+GH13
  QMO40_09070 (GlgX) [WHP46767.1]
  QMO40_09075 (GlgB) [WHP46768.1]
CBM50
  QMO40_00840 [WHP47260.1]
  QMO40_00850 [WHP47262.1]
  QMO40_00525 (LysM) [WHP47198.1]
  QMO40_05975 [WHP46182.1]

Together, these records describe Mannheimia bovis 39324.S-11.